Chromatin organisation > post-translational histone modification > histone lysine methylation > class-I histone methyltransferase activities > PRC2 histone methylation complex > associated protein factors > chromatin-silencing modulator (BLI)
Calamus simplicifolius, MapMan bin assignment (PLAZA 5.0)

Identifier: 12.3.3.2.1.2.3
Parent bin: Chromatin organisation > post-translational histone modification > histone lysine methylation > class-I histone methyltransferase activities > PRC2 histone methylation complex > associated protein factors

Genes assigned to this bin (2):
- CALSI_Maker00024900
- CALSI_Maker00007065
